A KEGG organism pathway
Organism: Thermocaproicibacter melissae (Prokaryotes > Bacteria > Clostridia > Thermocaproicibacter)
Derived from the reference map by orthology, which does not show that the pathway is active here.

Reaction sequence 1:
1) Acetyl-CoA <=> Acetyl phosphate. Acetyl-CoA + Orthophosphate <=> CoA + Acetyl phosphate (R00230, EC 2.3.1.8). Catalysed by phosphate acetyltransferase: pta (NOG13_07195).
2) Acetyl phosphate <=> Acetate. ATP + Acetate <=> ADP + Acetyl phosphate (R00315, EC 2.7.2.1). Catalysed by acetate kinase: NOG13_03580.

Further reactions:
- Pyruvate <=> Acetyl-CoA. 2 Reduced ferredoxin + Acetyl-CoA + CO2 + 2 H+ <=> 2 Oxidized ferredoxin + Pyruvate + CoA (R01196, EC 1.2.7.1). Catalysed by pyruvate-ferredoxin/flavodoxin oxidoreductase: nifJ (NOG13_06345).
- Pyruvate <=> Acetyl-CoA. Pyruvate + CoA + Oxidized flavodoxin <=> Acetyl-CoA + CO2 + Reduced flavodoxin (R10866, EC 1.2.8.1). Catalysed by pyruvate-ferredoxin/flavodoxin oxidoreductase: nifJ.
- Pyruvate <=> Phosphoenolpyruvate. ATP + Pyruvate + Orthophosphate <=> AMP + Phosphoenolpyruvate + Diphosphate (R00206, EC 2.7.9.1). Catalysed by pyruvate, orthophosphate dikinase: ppdK (NOG13_07990).
- Phosphoenolpyruvate => Pyruvate. ATP + Pyruvate <=> ADP + Phosphoenolpyruvate (R00200, EC 2.7.1.40). Catalysed by pyruvate kinase: pyk (NOG13_05355).
- Acetyl-CoA + Formate <=> Pyruvate. Acetyl-CoA + Formate <=> CoA + Pyruvate (R00212, EC 2.3.1.54). Catalysed by formate C-acetyltransferase: pflB (NOG13_07460).
- Acetyl-CoA => Acetoacetyl-CoA. 2 Acetyl-CoA <=> CoA + Acetoacetyl-CoA (R00238, EC 2.3.1.9). Catalysed by acetyl-CoA C-acetyltransferase: NOG13_02160.
- (S)-Malate <=> Pyruvate. (S)-Malate + NAD+ <=> Pyruvate + CO2 + NADH + H+ (R00214, EC 1.1.1.38). Catalysed by malate dehydrogenase (oxaloacetate-decarboxylating): NOG13_05900.
- Acetyl-CoA => Malonyl-CoA. ATP + Acetyl-CoA + HCO3- <=> ADP + Orthophosphate + Malonyl-CoA (R00742, EC 6.4.1.2). Catalysed by acetyl-CoA carboxylase, biotin carboxylase subunit: accC (NOG13_02975); acetyl-CoA carboxylase carboxyl transferase subunit alpha: NOG13_02985; acetyl-CoA carboxylase carboxyl transferase subunit beta: accD (NOG13_02980); acetyl-CoA carboxylase biotin carboxyl carrier protein: accB (NOG13_02965).
- Acetyl-CoA <=> Acetate. Acetyl-CoA + Propanoate <=> Acetate + Propanoyl-CoA (R00928, EC 2.8.3.1). Catalysed by propionate CoA-transferase: NOG13_04920.
- Acetyl-CoA => alpha-Isopropylmalate. alpha-Isopropylmalate + CoA <=> Acetyl-CoA + 3-Methyl-2-oxobutanoic acid + H2O (R01213, EC 2.3.3.13). Catalysed by 2-isopropylmalate synthase: leuA (NOG13_08280).
- Phosphoenolpyruvate => Pyruvate. Nucleoside triphosphate + Pyruvate <=> NDP + Phosphoenolpyruvate (R02320, EC 2.7.1.40). Catalysed by pyruvate kinase: pyk.
- Oxaloacetate <=> Phosphoenolpyruvate. GTP + Oxaloacetate <=> GDP + Phosphoenolpyruvate + CO2 (R00431, EC 4.1.1.32). Catalysed by phosphoenolpyruvate carboxykinase (GTP): NOG13_00120.
- Oxaloacetate <=> Phosphoenolpyruvate. ITP + Oxaloacetate <=> IDP + Phosphoenolpyruvate + CO2 (R00726, EC 4.1.1.32). Catalysed by phosphoenolpyruvate carboxykinase (GTP): NOG13_00120.
- Oxaloacetate => Pyruvate. Oxaloacetate + 2 Sodium cation <=> Pyruvate + CO2 + 2 Sodium cation (R12212, EC 7.2.4.2). Catalysed by oxaloacetate decarboxylase (Na+ extruding) subunit alpha: NOG13_02800; carboxybiotin decarboxylase: NOG13_07215.
- (S)-Malate <=> Fumarate. (S)-Malate <=> Fumarate + H2O (R01082, EC 4.2.1.2). Catalysed by fumarate hydratase subunit alpha: NOG13_05560; fumarate hydratase subunit beta: NOG13_02425.
- (S)-Lactate <=> Pyruvate. (S)-Lactate + NAD+ <=> Pyruvate + NADH + H+ (R00703, EC 1.1.1.27). Catalysed by L-lactate dehydrogenase: NOG13_00370, NOG13_05895.
- Ethanol <=> Acetaldehyde. Ethanol + NADP+ <=> Acetaldehyde + NADPH + H+ (R00746, EC 1.1.1.2). Catalysed by alcohol dehydrogenase (NADP+): NOG13_00220.
- (R)-S-Lactoylglutathione => (R)-Lactate. (R)-S-Lactoylglutathione + H2O <=> Glutathione + (R)-Lactate (R01736, EC 3.1.2.6). Catalysed by hydroxyacylglutathione hydrolase: NOG13_05620.
- (R)-S-Lactoylglutathione <=> Methylglyoxal. (R)-S-Lactoylglutathione <=> Glutathione + Methylglyoxal (R02530, EC 4.4.1.5). Catalysed by lactoylglutathione lyase: NOG13_01220.

Compounds on the reference map, across all species:
Pyruvate; Acetyl-CoA; Acetate; Oxaloacetate; Succinate; Formate; Thiamin diphosphate; Phosphoenolpyruvate; Malonyl-CoA; Acetaldehyde; Fumarate; (S)-Malate; (S)-Lactate; Acetyl phosphate; (R)-Lactate; Acetoacetyl-CoA; (S)-Lactaldehyde; Ethanol; Methylglyoxal; (R)-Lactaldehyde; (R)-2-Hydroxybutane-1,2,4-tricarboxylate; (R)-2-Ethylmalate; alpha-Isopropylmalate; Acetylenedicarboxylate; (R)-S-Lactoylglutathione; 2-Hydroxyethylenedicarboxylate; 2-(alpha-Hydroxyethyl)thiamine diphosphate; Acetyl adenylate; 2-Propylmalate; Enzyme N6-(lipoyl)lysine; Enzyme N6-(dihydrolipoyl)lysine; [Dihydrolipoyllysine-residue acetyltransferase] S-acetyldihydrolipoyllysine

The pathway described above: Pyruvate metabolism - Thermocaproicibacter melissae
KEGG pathway tmel00620
Class: Metabolism > Carbohydrate metabolism

Modules complete in this genome:
- Phosphate acetyltransferase-acetate kinase pathway, acetyl-CoA => acetate (M00579)
- Pyruvate oxidation, pyruvate => acetyl-CoA (M00307)

Related pathways:
- Glycolysis / Gluconeogenesis; Citrate cycle (TCA cycle); Fatty acid biosynthesis; Alanine, aspartate and glutamate metabolism; Glycine, serine and threonine metabolism; Valine, leucine and isoleucine biosynthesis; Lysine biosynthesis; Glyoxylate and dicarboxylate metabolism; Propanoate metabolism; Butanoate metabolism; Nicotinate and nicotinamide metabolism
